Organism: Beta vulgaris subsp. vulgaris
Source: MapMan bin assignment (MapMan store resource 534)

Genes assigned to this bin (1):
- bv_012930_esja

MapMan bin: Photosynthesis > photophosphorylation > ATP synthase complex > membrane CF0 subcomplex > subunit b_
Identifier: 1.1.9.1.3
Parent bin: Photosynthesis > photophosphorylation > ATP synthase complex > membrane CF0 subcomplex
